L-threonine degradation via oxydo-reductase pathway in Pseudaquabacterium pictum

Class: Amino-acid degradation. Proteins placed by automatic annotation (unreviewed entries).

Sub-pathway: glycine from L-threonine
Step 2 of 2: glycine C-acetyltransferase (EC 2.3.1.29). Genes: kbl (AQPW35_27140, A0A480AQD7)
  glycine + acetyl-CoA = (2S)-2-amino-3-oxobutanoate + CoA [RHEA:20736]
